Pathway: Sulfur metabolism - Streptomyces marincola
KEGG pathway smao00920
Organism: Streptomyces marincola (Prokaryotes > Bacteria > Actinomycetota > Streptomyces)
The steps and any description are KEGG's general ones. This genome's genes are matched to them by orthology.
Class: Metabolism > Energy metabolism

Assimilatory sulfate reduction, sulfate => H2S (module M00176, complete in this genome):
Step 1: Sulfate <=> Adenylyl sulfate. ATP + Sulfate <=> Diphosphate + Adenylyl sulfate (R00529, EC 2.7.7.4). Catalysed by sulfate adenylyltransferase subunit 1: CAG99_03435; sulfate adenylyltransferase subunit 2: CAG99_03430.
Step 2: Adenylyl sulfate => 3'-Phosphoadenylyl sulfate. ATP + Adenylyl sulfate <=> ADP + 3'-Phosphoadenylyl sulfate (R00509, EC 2.7.1.25). Catalysed by adenylylsulfate kinase: CAG99_03425.
Step 3: 3'-Phosphoadenylyl sulfate => Sulfite. Thioredoxin + 3'-Phosphoadenylyl sulfate <=> Thioredoxin disulfide + Sulfite + Adenosine 3',5'-bisphosphate (R02021, EC 1.8.4.8). Catalysed by phosphoadenosine phosphosulfate reductase: CAG99_03420.
Step 4: Sulfite <=> Hydrogen sulfide. Hydrogen sulfide + 6 Oxidized ferredoxin + 3 H2O <=> Sulfite + 6 Reduced ferredoxin + 6 H+ (R00859, EC 1.8.7.1). Catalysed by sulfite reductase (ferredoxin): CAG99_03410.

Cysteine biosynthesis, serine => cysteine (module M00021, complete in this genome):
Step 1: L-Serine => O-Acetyl-L-serine. L-Serine + Acetyl-CoA <=> O-Acetyl-L-serine + CoA (R00586, EC 2.3.1.30). Catalysed by serine O-acetyltransferase: CAG99_14350.
Step 2: O-Acetyl-L-serine + Hydrogen sulfide => L-Cysteine. O-Acetyl-L-serine + Hydrogen sulfide <=> L-Cysteine + Acetate (R00897, EC 2.5.1.47). Catalysed by cysteine synthase: CAG99_09885, CAG99_14355.

Further reactions:
- Thiosulfate => Tetrathionate. 2 Thiosulfate + Decylubiquinone <=> Tetrathionate + Decylubiquinol (R07177, EC 1.8.5.2). Catalysed by thiosulfate dehydrogenase (quinone) large subunit: CAG99_00125, CAG99_09015.
- O-Succinyl-L-homoserine + Hydrogen sulfide => Succinate + L-Homocysteine. O-Succinyl-L-homoserine + Hydrogen sulfide <=> L-Homocysteine + Succinate (R01288, EC 2.5.1.48). Catalysed by cystathionine gamma-synthase: CAG99_08435.
- Thiosulfate => Sulfite. Thiosulfate + Cyanide ion <=> Sulfite + Thiocyanate (R01931, EC 2.8.1.1). Catalysed by thiosulfate/3-mercaptopyruvate sulfurtransferase: CAG99_03950, CAG99_10900.
- Alkanesulfonate => Sulfite. Alkanesulfonate + Reduced FMN + Oxygen <=> Aldehyde + FMN + Sulfite + H2O (R07210, EC 1.14.14.5). Catalysed by FMN reductase: CAG99_02380, CAG99_05945, CAG99_26415.
- Methanesulfonic acid => Sulfite. Methanesulfonic acid + Reduced FMN + Oxygen <=> FMN + Sulfite + H2O + Formaldehyde (R10206, EC 1.14.14.34, 1.14.14.5). Catalysed by FMN reductase: CAG99_02380, CAG99_05945, CAG99_26415.

Other genes on the map:
- CAG99_03440: sulfate ABC transporter substrate-binding protein [K15553]
- CAG99_03450: sulfate ABC transporter permease [K15554]
- CAG99_03445: sulfate ABC transporter ATP-binding protein [K15555; EC 7.6.2.14]

Modules complete in this genome:
- Cysteine biosynthesis, serine => cysteine (M00021)
- Assimilatory sulfate reduction, sulfate => H2S (M00176)
